Treponema pallidum China31

Carbohydrate-active enzymes of this genome, by CAZy family (locus or protein name [GenBank protein]).
Taxonomy ID: 160
Lineage: cellular organisms; Bacteria; Pseudomonadati; Spirochaetota; Spirochaetia; Treponematales; Treponemataceae; Treponema
Glycoside Hydrolases (GH) in 5 proteins; GlycosylTransferases (GT) in 5 proteins; Carbohydrate-Binding Modules (CBM) in 7 proteins

GH23
  KEA27_00210 [QUJ59444.1]
GH23+CBM50+CBM50
  KEA27_03115 [QUJ59051.1]
GH57
  KEA27_01780 [QUJ59713.1]
  KEA27_00760 [QUJ59543.1]
GH63
  KEA27_04620 [QUJ59315.1]
GT26
  KEA27_01410 [QUJ59650.1]
GT28
  KEA27_02605 (MurG) [QUJ59856.1]
GT51
  KEA27_03540 [QUJ59122.1]
GT119
  KEA27_02485 (RodA) [QUJ59838.1]
  KEA27_01925 (FtsW) [QUJ59739.1]
CBM50
  KEA27_01315 [QUJ59635.1]
  KEA27_00800 [QUJ59551.1]
  KEA27_00205 [QUJ59443.1]
  KEA27_03545 [QUJ59910.1]
CBM50+CBM50
  KEA27_04300 [QUJ59260.1]
  KEA27_02200 [QUJ59789.1]